7,8-dihydroneopterin triphosphate biosynthesis in Dermacoccus nishinomiyaensis

Class: Cofactor biosynthesis. Proteins placed by automatic annotation (unreviewed entries).

Sub-pathway: 7,8-dihydroneopterin triphosphate from GTP
Step 1 of 1: GTP cyclohydrolase I (EC 3.5.4.16). Genes: folE (HX89_12590, A0A075JJY4)
  GTP + H2O = 7,8-dihydroneopterin 3'-triphosphate + formate + H(+) [RHEA:17473]
